Arginine biosynthesis - Stackebrandtia nassauensis
KEGG pathway sna00220
Organism: Stackebrandtia nassauensis (Prokaryotes > Bacteria > Actinomycetota > Stackebrandtia)
Derived from the reference map by orthology, which does not show that the pathway is active here.
Class: Metabolism > Amino acid metabolism

## Ornithine biosynthesis, glutamate => ornithine (module M00028, complete in this genome)
1. L-Glutamate => N-Acetyl-L-glutamate. Acetyl-CoA + L-Glutamate <=> CoA + N-Acetyl-L-glutamate (R00259, EC 2.3.1.1). Catalysed by glutamate N-acetyltransferase / amino-acid N-acetyltransferase: Snas_3063; N-acetylglutamate synthase: Snas_5311, Snas_2559.
2. N-Acetyl-L-glutamate => N-Acetyl-L-glutamate 5-phosphate. ATP + N-Acetyl-L-glutamate <=> ADP + N-Acetyl-L-glutamate 5-phosphate (R02649, EC 2.7.2.8). Catalysed by acetylglutamate kinase: Snas_3064.
3. N-Acetyl-L-glutamate 5-phosphate => N-Acetyl-L-glutamate 5-semialdehyde. N-Acetyl-L-glutamate 5-semialdehyde + Orthophosphate + NADP+ <=> N-Acetyl-L-glutamate 5-phosphate + NADPH + H+ (R03443, EC 1.2.1.38). Catalysed by N-acetyl-gamma-glutamyl-phosphate reductase: Snas_3062.
4. N-Acetyl-L-glutamate 5-semialdehyde => N-Acetylornithine. N-Acetylornithine + 2-Oxoglutarate <=> N-Acetyl-L-glutamate 5-semialdehyde + L-Glutamate (R02283, EC 2.6.1.11). Catalysed by acetylornithine/N-succinyldiaminopimelate aminotransferase: Snas_3065.
5. N-Acetylornithine => L-Ornithine. N-Acetylornithine + H2O <=> Acetate + L-Ornithine (R00669, EC 3.5.1.16). Catalysed by acetylornithine deacetylase: Snas_3374. Alternatively: N-Acetylornithine + L-Glutamate <=> L-Ornithine + N-Acetyl-L-glutamate (R02282, EC 2.3.1.35). Catalysed by glutamate N-acetyltransferase / amino-acid N-acetyltransferase: Snas_3063.

## Ornithine-ammonia cycle (module M00978, complete in this genome)
1. Ammonia => L-Glutamine. ATP + L-Glutamate + Ammonia <=> ADP + Orthophosphate + L-Glutamine (R00253, EC 6.3.1.2). Catalysed by glutamine synthetase: Snas_4822, Snas_4896.
2. L-Glutamine => Carbamoyl phosphate. 2 ATP + L-Glutamine + HCO3- + H2O <=> 2 ADP + Orthophosphate + L-Glutamate + Carbamoyl phosphate (R00575, EC 6.3.5.5). Catalysed by carbamoyl-phosphate synthase large subunit: Snas_3153; carbamoyl-phosphate synthase small subunit: Snas_3152.
3. Carbamoyl phosphate => L-Citrulline. Carbamoyl phosphate + L-Ornithine <=> Orthophosphate + L-Citrulline (R01398, EC 2.1.3.3). Catalysed by ornithine carbamoyltransferase: Snas_3066.
4. L-Citrulline => N-(L-Arginino)succinate. ATP + L-Citrulline + L-Aspartate <=> AMP + Diphosphate + N-(L-Arginino)succinate (R01954, EC 6.3.4.5). Catalysed by argininosuccinate synthase: Snas_3068.
5. N-(L-Arginino)succinate => L-Arginine. N-(L-Arginino)succinate <=> Fumarate + L-Arginine (R01086, EC 4.3.2.1). Catalysed by argininosuccinate lyase: Snas_3069, Snas_2437.
6. L-Arginine => CO2 + Ammonia. L-Arginine + 2 H2O <=> L-Ornithine + CO2 + 2 Ammonia (R13308, EC 3.5.3.27). Catalysed by arginine dihydrolase: Snas_6044.

## Further reactions
- N-Acetyl-L-citrulline => L-Citrulline. N-Acetyl-L-citrulline + H2O <=> Acetate + L-Citrulline (R09107, EC 3.5.1.16). Catalysed by acetylornithine deacetylase: Snas_3374.
- L-Arginine => L-Ornithine + Urea. L-Arginine + H2O <=> L-Ornithine + Urea (R00551, EC 3.5.3.1). Catalysed by arginase: Snas_5626, Snas_1926.
- L-Glutamate <=> Ammonia. L-Glutamate + NAD+ + H2O <=> 2-Oxoglutarate + Ammonia + NADH + H+ (R00243, EC 1.4.1.2). Catalysed by glutamate dehydrogenase: Snas_1927.
- L-Arginine <=> L-Citrulline. L-Arginine + H2O <=> L-Citrulline + Ammonia (R00552, EC 3.5.3.6). Catalysed by arginine deiminase: Snas_6447.
- L-Glutamine => Ammonia. L-Glutamine + H2O <=> L-Glutamate + Ammonia (R00256, EC 3.5.1.2, 6.3.5.5). Catalysed by glutaminase: Snas_3965; carbamoyl-phosphate synthase large subunit: Snas_3153; carbamoyl-phosphate synthase small subunit: Snas_3152; phosphoribosylformylglycinamidine synthase subunit PurQ / glutaminase: Snas_6406.
- 2-Oxoglutarate => L-Glutamate. L-Aspartate + 2-Oxoglutarate <=> Oxaloacetate + L-Glutamate (R00355, EC 2.6.1.1). Catalysed by aspartate aminotransferase: Snas_4950.

## Compounds on the reference map, across all species
CO2; Ammonia; L-Glutamate; 2-Oxoglutarate; L-Aspartate; L-Arginine; L-Glutamine; L-Ornithine; Urea; Fumarate; Carbamoyl phosphate; L-Citrulline; N-Acetylornithine; N-Acetyl-L-glutamate; Urea-1-carboxylate; N-Acetyl-L-glutamate 5-semialdehyde; N-(L-Arginino)succinate; N-Acetyl-L-glutamate 5-phosphate; N-Acetyl-L-citrulline; LysW-L-glutamate; LysW-L-glutamyl 5-phosphate; LysW-L-glutamate 5-semialdehyde; LysW-L-ornithine

## Modules complete in this genome
- Ornithine biosynthesis, glutamate => ornithine (M00028)
- Arginine biosynthesis, ornithine => arginine (M00844)
- Ornithine-ammonia cycle (M00978)

## Related pathways
- Citrate cycle (TCA cycle); Pyrimidine metabolism; Alanine, aspartate and glutamate metabolism; Arginine and proline metabolism; D-Amino acid metabolism; Nitrogen metabolism
